Organism: Mus musculus (translated from human by orthology)

Regulation collected from pathway and interaction resources:
- Ar (Androgen receptor) regulates transcription of [this gene product] [HTRIdb; PMID 20610535]
- Foxp3 (Forkhead box protein P3) regulates transcription of [this gene product] [HTRIdb; PMID 20554955]

Target: Eepd1
Identifier: Q3TGW2
Protein name: Endonuclease/exonuclease/phosphatase family domain-containing protein 1